Pathway: Integrated stress response (ISR) signaling pathway - Hemiscyllium ocellatum (epaulette shark)
KEGG pathway hoc04156
Organism: Hemiscyllium ocellatum (epaulette shark) (Eukaryotes > Animals > other Vertebrates > Cartilaginous fishes)
Projected from a reference pathway through KEGG orthologs, so not all of it need apply to this organism.
Class: Cellular Processes > Cell growth and death

Genes:
* eif2s1b (132818139): translation initiation factor 2 subunit 1 [K03237]
* eif2s2 (132823012): translation initiation factor 2 subunit 2 [K03238]
* eif2b1 (132826998): translation initiation factor eIF-2B subunit alpha [K03239]
* eif2b5 (132821801): translation initiation factor eIF-2B subunit epsilon [K03240]
* eif2b3 (132818786): translation initiation factor eIF-2B subunit gamma [K03241]
* eif2s3 (132821036): translation initiation factor 2 subunit 3 [K03242]
* eif2b4 (132832199): translation initiation factor eIF-2B subunit delta [K03680]
* eif2b2 (132818455): translation initiation factor eIF-2B subunit beta [K03754]
* hspa9 (132823329): molecular chaperone DnaK [K04043]
* hspd1 (132817172): 60 kDa heat shock protein, mitochondrial [K04077; EC 5.6.1.7]
* 132818344: molecular chaperone HtpG [K04079]
* 132830173: molecular chaperone HtpG [K04079]
* 132831452: cyclic AMP-dependent transcription factor ATF-4 [K04374]
* ddit3 (132812048): DNA damage-inducible transcript 3 [K04452]
* 132826121: uncharacterized protein LOC132826121 [K04722]
* ppp1cc (132827119): serine/threonine-protein phosphatase PP1-gamma catalytic subunit A [K06269; EC 3.1.3.16]
* ppp1cb (132831101): serine/threonine-protein phosphatase PP1-beta catalytic subunit [K06269; EC 3.1.3.16]
* mtor (132833636): serine/threonine-protein kinase mTOR isoform X1 [K07203; EC 2.7.11.1]
* rptor (132827973): regulatory associated protein of mTOR [K07204]
* chac1 (132817809): glutathione-specific gamma-glutamylcyclotransferase 1 [K07232; EC 4.3.2.7]
* chac2 (132819429): putative glutathione-specific gamma-glutamylcyclotransferase 2 isoform X1 [K07232; EC 4.3.2.7]
* mlst8 (132825222): target of rapamycin complex subunit LST8 [K08266]
* ddit4 (132835035): DNA-damage-inducible transcript 4 [K08270]
* gabarapl2 (132823672): gamma-aminobutyric acid receptor-associated protein-like 2 [K08341]
* 132835142: GABA(A) receptor-associated protein [K08341]
* lonp1 (132828792): lon protease homolog, mitochondrial [K08675; EC 3.4.21.53]
* eif2ak3 (132825534): eukaryotic translation initiation factor 2-alpha kinase 3 isoform X1 [K08860; EC 2.7.11.1]
* hspa5 (132825851): endoplasmic reticulum chaperone BiP [K09490; EC 5.6.1.10]
* telo2 (132825419): telomere length regulation protein TEL2 homolog isoform X1 [K11137]
* akt1s1 (132831358): proline-rich AKT1 substrate 1 [K16184]
* eif2ak1 (132825383): eukaryotic translation initiation factor 2-alpha kinase 1 [K16194; EC 2.7.11.1]
* eif2ak2 (132807144): interferon-induced, double-stranded RNA-activated protein kinase [K16195; EC 2.7.11.1]
* eif2ak4 (132818084): eIF-2-alpha kinase GCN2 isoform X1 [K16196; EC 2.7.11.1]
* trib3 (132823001): tribbles homolog 3 [K19518]
* grb10b (132815731): growth factor receptor-bound protein 10 [K20064]
* deptor (132811705): DEP domain-containing mTOR-interacting protein [K20402]
* 132822746: DEP domain-containing mTOR-interacting protein [K20402]
* tti1 (132822900): TELO2-interacting protein 1 homolog [K20403]
* chchd10 (132827427): coiled-coil-helix-coiled-coil-helix domain-containing protein 2 [K22758]
* oma1 (132818747): metalloendopeptidase OMA1, mitochondrial [K23010; EC 3.4.24.-]
